Pathway: Autophagy - animal - Alligator sinensis (Chinese alligator)
KEGG pathway asn04140
Organism: Alligator sinensis (Chinese alligator) (Eukaryotes > Animals > Reptiles > Crocodylia)
The steps and any description are KEGG's general ones. This genome's genes are matched to them by orthology.
Class: Cellular Processes > Transport and catabolism

Interactions and regulation (reference wiring, genes placed by orthology)
The complex of IGF1R + INS activates IRS1/IRS2/IRS4.
The complex of IGF1R + INS indirectly activates HRAS group (HRAS, KRAS, NRAS, MRAS, RRAS2, RRAS, 112547860 [KRAS]).
IRS1/IRS2/IRS4 activates PIK3CB group (PIK3CB, PIK3CA, PIK3CD, PIK3R2, PIK3R1, 102380057 [PIK3R1_2_3]).
PIK3CB group activates Phosphatidylinositol-3,4,5-trisphosphate by phosphorylation.
Phosphatidylinositol-3,4,5-trisphosphate activates PDPK1.
PDPK1 activates AKT1/AKT2/AKT3 by phosphorylation.
AKT1/AKT2/AKT3 inhibits the complex of TSC2 + TSC1 by phosphorylation.
The complex of TSC2 + TSC1 inhibits RHEB.
RHEB activates the complex of RPTOR + DEPTOR/102375277 [DEPTOR] + MTOR + AKT1S1 + MLST8.
The complex of RPTOR + DEPTOR/102375277 [DEPTOR] + MTOR + AKT1S1 + MLST8 activates IGBP1 and RPS6KB2/RPS6KB1.
The complex of RPTOR + DEPTOR/102375277 [DEPTOR] + MTOR + AKT1S1 + MLST8 inhibits ULK1/ULK2 and ATG13 by phosphorylation.
RPS6KB2/RPS6KB1 indirectly inhibits IRS1/IRS2/IRS4.
IGBP1 activates PPP2CB/PPP2CA.
PPP2CB/PPP2CA inhibits ULK1/ULK2 by dephosphorylation.
ULK1/ULK2 activates ATG2B/ATG2A, RB1CC1, ATG13, BECN1, AMBRA1 and SMCR8 by phosphorylation.
ULK1/ULK2 activates ATG14.
ULK1/ULK2 binds ATG101.
ATG13 activates ATG9A, ATG14 and VMP1.
ATG13 binds RB1CC1 and ATG101.
RB1CC1 activates ATG16L1/ATG16L2.
VMP1 activates BECN1.
BECN1 activates NRBF2 and PIK3C3.
NRBF2 activates PIK3C3.
PIK3C3 activates 1-Phosphatidyl-D-myo-inositol by phosphorylation.
ATG14 activates NRBF2.
ATG14 binds BECN1.
ATG2B/ATG2A binds WIPI2 group (WIPI2, WIPI1, WDR45B, WDR45).
WIPI2 group activates ATG16L1/ATG16L2.
AMBRA1 activates BECN1 by phosphorylation.
AMBRA1 activates TRAF6.
TRAF6 activates ULK1/ULK2 by ubiquitination.
HRAS group indirectly activates PDPK1.
HRAS group activates RAF1.
RAF1 activates MAP2K1/MAP2K2 by phosphorylation.
MAP2K1/MAP2K2 activates MAPK1/102375250 [ERK] by phosphorylation.
MAPK1/102375250 [ERK] activates the complex of TSC2 + TSC1 by phosphorylation.
PTEN inhibits Phosphatidylinositol-3,4,5-trisphosphate by dephosphorylation.
DEPTOR/102375277 [DEPTOR] inhibits MTOR.
The complex of TBK1 + TANK activates SMCR8 by phosphorylation.
The complex of C9orf72 + WDR41 + SMCR8 activates RAB8A/102371640 [RAB39B]/102381840 [RAB39B].
RAB8A/102371640 [RAB39B]/102381840 [RAB39B] binds GDP.
RAB8A/102371640 [RAB39B]/102381840 [RAB39B] binds GTP.
RAB8A/102371640 [RAB39B]/102381840 [RAB39B] activates SQSTM1.
RAB1A activates C9orf72.
C9orf72 binds ULK1/ULK2, ATG13 and RB1CC1.
HIF1A indirectly activates DDIT4 and BNIP3.
BNIP3 inhibits RHEB and the complex of BCL2 + BCL2L1.
The complex of BCL2 + BCL2L1 inhibits BECN1.
DDIT4 activates the complex of TSC2 + TSC1.
PRKCD activates MAPK9/MAPK8/102374542 [JNK].
MAPK9/MAPK8/102374542 [JNK] inhibits the complex of BCL2 + BCL2L1 by phosphorylation.
The complex of 102380773 [RRAGA_B] + RRAGC/RRAGD activates the complex of RPTOR + DEPTOR/102375277 [DEPTOR] + MTOR + AKT1S1 + MLST8.
MLST8 binds MTOR.
STK11 activates PRKAA2/PRKAA1 by phosphorylation.
PRKAA2/PRKAA1 activates the complex of TSC2 + TSC1 by phosphorylation.
PRKAA2/PRKAA1 inhibits RPTOR by phosphorylation.
RPTOR binds MTOR.
CAMKK2 activates PRKAA2/PRKAA1 by phosphorylation.
MAP3K7 activates PRKAA2/PRKAA1 by phosphorylation.
PRKACA/PRKACB inhibits PRKAA2/PRKAA1, ULK1/ULK2, ATG13 and GABARAPL2 group (GABARAPL2, GABARAPL1, GABARAP, MAP1LC3C, MAP1LC3A, MAP1LC3B, 102377513 [MAP1LC], 102388014 [MAP1LC]) by phosphorylation.
PRKACA/PRKACB activates AKT1S1 by phosphorylation.
AKT1S1 inhibits MTOR and RPTOR.
ITPR1 inhibits BECN1.
TP53INP2 activates VMP1 and GABARAPL2 group.
STX17 activates ATG14.
SUPT20H activates ATG9A.
SH3GLB1 activates UVRAG and ATG9A.
UVRAG indirectly inhibits ATG14.
UVRAG activates RUBCN and BECN1.
RUBCN indirectly inhibits PIK3C3.
ERN2/ERN1 indirectly activates MAPK9/MAPK8/102374542 [JNK].
EIF2AK3 phosphorylates EIF2S1.
EIF2AK4 phosphorylates EIF2S1.
DAPK3 group (DAPK3, DAPK2, DAPK1, 102382177 [DAPK]) activates BECN1 by phosphorylation.
BAD inhibits the complex of BCL2 + BCL2L1.
HMGB1 activates BECN1.
PIK3R4 activates PIK3C3.
MTMR3/MTMR4 inhibits 1-Phosphatidyl-1D-myo-inositol 3-phosphate by dephosphorylation.
1-Phosphatidyl-1D-myo-inositol 3-phosphate activates WIPI2 group and ZFYVE1.
MTMR14 inhibits 1-Phosphatidyl-1D-myo-inositol 3-phosphate by dephosphorylation.
ATG7 activates ATG12 and GABARAPL2 group.
ATG12 binds ATG5.
ATG10 activates ATG12.
ATG16L1/ATG16L2 binds the complex of ATG5 + ATG12.
RAB33B activates ATG16L1/ATG16L2.
The complex of ATG12 + ATG5 + ATG16L1/ATG16L2 activates ATG3.
The complex of ATG12 + ATG5 + ATG16L1/ATG16L2 indirectly activates GABARAPL2 group.
ATG3 activates GABARAPL2 group.
PRKCQ indirectly activates GABARAPL2 group.
ATG4B group (ATG4B, ATG4A, ATG4C, ATG4D) activates GABARAPL2 group.
CFLAR inhibits ATG3.
Phosphatidylethanolamine binds GABARAPL2 group.
GABARAPL2 group binds SQSTM1 group (SQSTM1, NBR1, CALCOCO2, TAX1BP1, WDFY3, 102372550 [OPTN]).
SQSTM1 group binds UBA52 group (UBA52, RPS27A, UBB, UBC).
STX17 binds SNAP29.
SNAP29 binds VAMP8.
YKT6 binds SNAP29.
SNAP29 binds STX7.
GABARAPL2 group binds EPG5, PLEKHM1, VPS11 group (VPS11, VPS16, VPS18, VPS33A, VPS39, VPS41), BIRC6 and GORASP1/GORASP2.
EPG5 binds RAB7A/RAB7B.
GORASP1/GORASP2 binds LAMP1/LAMP2.
VPS11 group binds RAB7A/RAB7B.
PLEKHM1 binds RAB7A/RAB7B.

Genes
PIK3C3 (102374393): phosphatidylinositol 3-kinase catalytic subunit type 3 isoform X2 [K00914; EC 2.7.1.137]
PIK3CB (102372482): phosphatidylinositol 4,5-bisphosphate 3-kinase catalytic subunit beta isoform isoform X1 [K00922; EC 2.7.1.153]
PIK3CA (102387818): phosphatidylinositol 4,5-bisphosphate 3-kinase catalytic subunit alpha isoform [K00922; EC 2.7.1.153]
PIK3CD (102388304): phosphatidylinositol 4,5-bisphosphate 3-kinase catalytic subunit delta isoform isoform X1 [K00922; EC 2.7.1.153]
PTEN (106721809): phosphatidylinositol 3,4,5-trisphosphate 3-phosphatase and dual-specificity protein phosphatase PTEN [K01110; EC 3.1.3.16, 3.1.3.48, 3.1.3.67]
CTSB (102378401): cathepsin B [K01363; EC 3.4.22.1]
102370520: cathepsin L1-like [K01365; EC 3.4.22.15]
CTSL (102383850): cathepsin L1 [K01365; EC 3.4.22.15]
CTSD (102387859): cathepsin D [K01379; EC 3.4.23.5]
BAD (112548233): bcl2-associated agonist of cell death [K02158]
BCL2 (102370035): apoptosis regulator Bcl-2 isoform X1 [K02161]
PIK3R2 (102377899): phosphatidylinositol 3-kinase regulatory subunit beta isoform X1 [K02649]
102380057: phosphatidylinositol 3-kinase regulatory subunit gamma [K02649]
PIK3R1 (102382060): phosphatidylinositol 3-kinase regulatory subunit alpha isoform X1 [K02649]
HRAS (102380807): GTPase HRas [K02833]
UBA52 (102386101): ubiquitin-60S ribosomal protein L40 [K02927]
RPS27A (102380888): ubiquitin-40S ribosomal protein S27a [K02977]
TRAF6 (102368234): TNF receptor-associated factor 6 isoform X1 [K03175; EC 2.3.2.27]
EIF2S1 (102374223): eukaryotic translation initiation factor 2 subunit 1 [K03237]
PRKACA (102369602): cAMP-dependent protein kinase catalytic subunit alpha isoform X1 [K04345; EC 2.7.11.11]
PRKACB (102373080): cAMP-dependent protein kinase catalytic subunit beta isoform X2 [K04345; EC 2.7.11.11]
RAF1 (102374398): RAF proto-oncogene serine/threonine-protein kinase isoform X1 [K04366; EC 2.7.11.1]
MAP2K1 (102373880): dual specificity mitogen-activated protein kinase kinase 1 [K04368; EC 2.7.12.2]
MAP2K2 (102375508): dual specificity mitogen-activated protein kinase kinase 2 [K04369; EC 2.7.12.2]
102375250: glycogen synthase kinase-3 alpha-like [K04371; EC 2.7.11.24]
MAPK1 (102376690): mitogen-activated protein kinase 1 [K04371; EC 2.7.11.24]
PPP2CB (102386870): serine/threonine-protein phosphatase 2A catalytic subunit beta isoform [K04382; EC 3.1.3.16]
PPP2CA (102387234): serine/threonine-protein phosphatase 2A catalytic subunit alpha isoform [K04382; EC 3.1.3.16]
MAP3K7 (102386999): mitogen-activated protein kinase kinase kinase 7 isoform X2 [K04427; EC 2.7.11.25]
102374542: mitogen-activated protein kinase 10 isoform X6 [K04440; EC 2.7.11.24]
MAPK9 (102376040): mitogen-activated protein kinase 9 isoform X2 [K04440; EC 2.7.11.24]
MAPK8 (102376154): mitogen-activated protein kinase 8 isoform X1 [K04440; EC 2.7.11.24]
AKT1 (102372104): RAC-alpha serine/threonine-protein kinase isoform X1 [K04456; EC 2.7.11.1]
AKT2 (102388207): RAC-beta serine/threonine-protein kinase [K04456; EC 2.7.11.1]
AKT3 (102388514): RAC-gamma serine/threonine-protein kinase isoform X2 [K04456; EC 2.7.11.1]
INS (102378642): insulin [K04526]
BCL2L1 (102370658): bcl-2-like protein 1 [K04570]
RPS6KB2 (102370189): ribosomal protein S6 kinase beta-2 isoform X1 [K04688; EC 2.7.11.1]
RPS6KB1 (102387892): ribosomal protein S6 kinase beta-1 isoform X1 [K04688; EC 2.7.11.1]
CFLAR (102381131): CASP8 and FADD-like apoptosis regulator isoform X2 [K04724]
ITPR1 (102379206): inositol 1,4,5-trisphosphate receptor type 1 isoform X2 [K04958]
IGF1R (102387852): insulin-like growth factor 1 receptor isoform X1 [K05087; EC 2.7.10.1]
TBK1 (102383892): serine/threonine-protein kinase TBK1 isoform X2 [K05410; EC 2.7.11.10]
PRKCD (102387772): protein kinase C delta type isoform X1 [K06068; EC 2.7.11.13]
PDPK1 (102383992): 3-phosphoinositide-dependent protein kinase 1 isoform X1 [K06276; EC 2.7.11.1]
LAMP1 (102371788): lysosome-associated membrane glycoprotein 1 isoform X2 [K06528]
LAMP2 (102377358): lysosome-associated membrane glycoprotein 2 [K06528]
IRS2 (102374791): insulin receptor substrate 2 [K07187]
IRS4 (102382907): insulin receptor substrate 2 [K07187]
PRKAA2 (102374152): 5'-AMP-activated protein kinase catalytic subunit alpha-2 [K07198; EC 2.7.11.31]
PRKAA1 (102375567): 5'-AMP-activated protein kinase catalytic subunit alpha-1 isoform X1 [K07198; EC 2.7.11.31]
MTOR (102372197): serine/threonine-protein kinase mTOR isoform X2 [K07203; EC 2.7.11.1]
RPTOR (102388292): regulatory-associated protein of mTOR [K07204]
TSC1 (102383470): LOW QUALITY PROTEIN: hamartin [K07206]
TSC2 (102387523): tuberin isoform X1 [K07207]
RHEB (102381385): GTP-binding protein Rheb isoform X1 [K07208]
STK11 (102379013): serine/threonine-protein kinase STK11 isoform X1 [K07298; EC 2.7.11.1]
CAMKK2 (102376499): calcium/calmodulin-dependent protein kinase kinase 2 isoform X2 [K07359; EC 2.7.11.17]
KRAS (102373235): GTPase KRas [K07827]
112547860: GTPase HRas-like [K07827]
NRAS (102382019): GTPase NRas [K07828]
RRAS2 (102371276): ras-related protein R-Ras2 isoform X1 [K07830]
RRAS (102381265): ras-related protein R-Ras isoform X2 [K07830]
MRAS (102376534): ras-related protein M-Ras isoform X1 [K07831]
RAB1A (102373555): ras-related protein Rab-1A isoform X1 [K07874]
RAB7A (102379751): ras-related protein Rab-7a [K07897; EC 3.6.5.2]
RAB7B (102374402): ras-related protein Rab-7b [K07898]
RAB8A (102370005): ras-related protein Rab-8A [K07901]
RAB33B (102375813): ras-related protein Rab-33B [K07920]
102371640: ras-related protein Rab-39B-like [K07925]
102381840: ras-related protein Rab-39B-like [K07925]
MLST8 (102382401): target of rapamycin complex subunit LST8 isoform X1 [K08266]
HIF1A (102386418): hypoxia-inducible factor 1-alpha [K08268]
ULK2 (102371419): serine/threonine-protein kinase ULK2 [K08269; EC 2.7.11.1]
DDIT4 (102368881): DNA damage-inducible transcript 4 protein [K08270]
ATG13 (102371750): autophagy-related protein 13 isoform X1 [K08331]
PIK3R4 (102371712): phosphoinositide 3-kinase regulatory subunit 4 isoform X2 [K08333; EC 2.7.11.1]
BECN1 (102382555): beclin-1 isoform X1 [K08334]
ATG12 (102375610): ubiquitin-like protein ATG12 [K08336]
ATG7 (102375484): ubiquitin-like modifier-activating enzyme ATG7 isoform X1 [K08337]
ATG5 (102386084): autophagy protein 5 isoform X1 [K08339]
GABARAPL2 (102367983): gamma-aminobutyric acid receptor-associated protein-like 2 [K08341]
GABARAPL1 (102382529): gamma-aminobutyric acid receptor-associated protein-like 1 [K08341]
GABARAP (102385155): gamma-aminobutyric acid receptor-associated protein [K08341]
ATG4B (102370103): cysteine protease ATG4B isoform X2 [K08342; EC 3.4.22.-]
ATG4A (102380359): cysteine protease ATG4A isoform X4 [K08342; EC 3.4.22.-]
ATG4C (102384296): cysteine protease ATG4C [K08342; EC 3.4.22.-]
ATG4D (102384588): cysteine protease ATG4D isoform X1 [K08342; EC 3.4.22.-]
ATG3 (102380811): ubiquitin-like-conjugating enzyme ATG3 isoform X2 [K08343]
STX7 (102385552): syntaxin-7 isoform X1 [K08488]
STX17 (102384012): syntaxin-17 [K08491]
SNAP29 (102386915): synaptosomal-associated protein 29 [K08509]
VAMP8 (102374252): vesicle-associated membrane protein 8 [K08512]
YKT6 (102373588): synaptobrevin homolog YKT6 isoform X1 [K08516]
UBC (102379150): polyubiquitin-C [K08770]
UBB (102388213): polyubiquitin-B [K08770]
DAPK3 (102375841): death-associated protein kinase 3 [K08803; EC 2.7.11.1]
102382177: death-associated protein kinase 2-like isoform X2 [K08803; EC 2.7.11.1]
DAPK2 (102383363): death-associated protein kinase 2 isoform X1 [K08803; EC 2.7.11.1]
DAPK1 (102388079): death-associated protein kinase 1 [K08803; EC 2.7.11.1]
ERN2 (102370398): serine/threonine-protein kinase/endoribonuclease IRE2 isoform X1 [K08852; EC 2.7.11.1, 3.1.26.-]
ERN1 (102388413): serine/threonine-protein kinase/endoribonuclease IRE1 isoform X1 [K08852; EC 2.7.11.1, 3.1.26.-]
EIF2AK3 (102370127): eukaryotic translation initiation factor 2-alpha kinase 3 isoform X1 [K08860; EC 2.7.11.1]
MAP1LC3C (102369726): microtubule-associated proteins 1A/1B light chain 3C [K10435]
102377513: microtubule-associated proteins 1A/1B light chain 3C-like [K10435]
MAP1LC3A (102377782): microtubule-associated proteins 1A/1B light chain 3A [K10435]
MAP1LC3B (102381056): microtubule-associated proteins 1A/1B light chain 3B isoform X1 [K10435]
102388014: microtubule-associated proteins 1A/1B light chain 3C-like [K10435]
BIRC6 (102380478): baculoviral IAP repeat-containing protein 6 [K10586; EC 2.3.2.23]
HMGB1 (102376428): high mobility group protein B1 [K10802]
SH3GLB1 (102371701): endophilin-B1 isoform X4 [K11248]
TANK (102374389): TRAF family member-associated NF-kappa-B activator [K12650]
SQSTM1 (102373404): sequestosome-1 isoform X2 [K14381]
BNIP3 (102379746): BCL2/adenovirus E1B 19 kDa protein-interacting protein 3 [K15464]
IRS1 (102372136): insulin receptor substrate 1 [K16172]
AKT1S1 (102367984): LOW QUALITY PROTEIN: proline-rich AKT1 substrate 1 [K16184]
102380773: ras-related GTP-binding protein A [K16185]
RRAGC (102376139): ras-related GTP-binding protein C [K16186]
RRAGD (102377646): ras-related GTP-binding protein D isoform X1 [K16186]
EIF2AK4 (102380802): eIF-2-alpha kinase GCN2 [K16196; EC 2.7.11.1]
RB1CC1 (102384853): RB1-inducible coiled-coil protein 1 isoform X4 [K17589]
ZFYVE1 (102377993): zinc finger FYVE domain-containing protein 1 isoform X1 [K17603]
IGBP1 (102370382): immunoglobulin-binding protein 1 [K17606]
ATG10 (102376409): ubiquitin-like-conjugating enzyme ATG10 [K17888]
ATG14 (102376598): beclin 1-associated autophagy-related key regulator [K17889]
ATG16L1 (102372195): autophagy-related protein 16-1 isoform X1 [K17890]
ATG2B (102381230): autophagy-related protein 2 homolog B isoform X1 [K17906]
ATG2A (102388712): autophagy-related protein 2 homolog A [K17906]
ATG9A (102370017): autophagy-related protein 9A [K17907]
WIPI2 (102372972): WD repeat domain phosphoinositide-interacting protein 2 isoform X1 [K17908]
WIPI1 (102386150): WD repeat domain phosphoinositide-interacting protein 1 isoform X3 [K17908]
AMBRA1 (102372892): activating molecule in BECN1-regulated autophagy protein 1 isoform X1 [K17985]
NBR1 (102379912): next to BRCA1 gene 1 protein isoform X1 [K17987]
PRKCQ (102388307): protein kinase C theta type isoform X1 [K18052; EC 2.7.11.13]
MTMR3 (102368917): myotubularin-related protein 3 isoform X1 [K18082; EC 3.1.3.48, 3.1.3.64, 3.1.3.95]
MTMR4 (102372670): myotubularin-related protein 4 isoform X1 [K18082; EC 3.1.3.48, 3.1.3.64, 3.1.3.95]
MTMR14 (102370505): myotubularin-related protein 14 [K18086; EC 3.1.3.64, 3.1.3.95]
RUBCN (102381133): run domain Beclin-1-interacting and cysteine-rich domain-containing protein isoform X1 [K19330]
ATG101 (102387203): autophagy-related protein 101 [K19730]
102372550: optineurin-like isoform X1 [K19946]
VPS11 (102385814): vacuolar protein sorting-associated protein 11 homolog [K20179]
VPS16 (102376666): vacuolar protein sorting-associated protein 16 homolog isoform X1 [K20180]
VPS18 (102385276): vacuolar protein sorting-associated protein 18 homolog [K20181]
VPS33A (102374526): vacuolar protein sorting-associated protein 33A [K20182]
VPS39 (102384464): vam6/Vps39-like protein [K20183]
VPS41 (102380395): vacuolar protein sorting-associated protein 41 homolog [K20184]
DEPTOR (102369220): DEP domain-containing mTOR-interacting protein [K20402]
102375277: DEP domain-containing mTOR-interacting protein-like isoform X1 [K20402]
ATG16L2 (102387727): autophagy-related protein 16-2 isoform X1 [K20868]
SUPT20H (102387528): transcription factor SPT20 homolog isoform X6 [K21245]
NRBF2 (102367942): nuclear receptor-binding factor 2 [K21246]
TP53INP2 (102381233): tumor protein p53-inducible nuclear protein 2 [K21247]
VMP1 (102386884): vacuole membrane protein 1 [K21248]
UVRAG (102370872): UV radiation resistance-associated gene protein [K21249]
TAX1BP1 (102387448): tax1-binding protein 1 [K21347]
CALCOCO2 (102368522): calcium-binding and coiled-coil domain-containing protein 2 isoform X1 [K21348]
ULK1 (102372779): LOW QUALITY PROTEIN: serine/threonine-protein kinase ULK1 [K21357; EC 2.7.11.1]
WDFY3 (102368154): WD repeat and FYVE domain-containing protein 3 isoform X1 [K22262]
WDR45B (102375876): WD repeat domain phosphoinositide-interacting protein 3 [K22991]
WDR45 (102381750): WD repeat domain phosphoinositide-interacting protein 4 isoform X1 [K22991]
PLEKHM1 (102370239): LOW QUALITY PROTEIN: pleckstrin homology domain-containing family M member 1 [K23282]
C9orf72 (102373898): guanine nucleotide exchange C9orf72 homolog isoform X1 [K23609]
WDR41 (102372821): WD repeat-containing protein 41 [K23610]
SMCR8 (102387260): guanine nucleotide exchange protein SMCR8 [K23611]
EPG5 (102376820): ectopic P granules protein 5 homolog isoform X1 [K23883]
GORASP1 (102370876): Golgi reassembly-stacking protein [K26797]
GORASP2 (102373790): Golgi reassembly-stacking protein [K26797]
